Organism: Coffea canephora
Source: PlantRegMap
Method: promoter scan with the factor's binding motif, no further support

Genes with the motif in their promoter (327):
Cc00_g11630 Cc10_g12740 Cc00_g10990 Cc11_g03220 Cc02_g13650 Cc10_g08830 Cc08_g05020 Cc07_g06500 Cc02_g12090 Cc07_g06660 Cc05_g01920 Cc10_g05390 Cc00_g13800 Cc08_g06130 Cc00_g27260 Cc00_g10350 Cc02_g18890 Cc00_g04650 Cc00_g02970 Cc05_g07060 Cc06_g21580 Cc10_g09970 Cc02_g12360 Cc00_g20670 Cc06_g08460
Cc09_g00300 Cc11_g15120 Cc10_g14680 Cc03_g01370 Cc07_g11020 Cc06_g09030 Cc10_g11980 Cc01_g05370 Cc04_g05910 Cc05_g05630 Cc02_g12650 Cc10_g07500 Cc06_g01100 Cc06_g07870 Cc00_g34670 Cc07_g07520 Cc00_g27890 Cc01_g14510 Cc10_g06070 Cc03_g01410 Cc10_g15060 Cc11_g15110 Cc00_g05550 Cc03_g03180 Cc01_g06210
Cc11_g09590 Cc02_g06590 Cc02_g29190 Cc02_g37320 Cc11_g08690 Cc11_g07050 Cc02_g08910 Cc09_g05620 Cc02_g02600 Cc01_g08930 Cc06_g17970 Cc00_g03540 Cc06_g04930 Cc06_g23680 Cc07_g08140 Cc08_g04720 Cc03_g02840 Cc02_g12610 Cc02_g25440 Cc11_g12330 Cc11_g12550 Cc11_g10820 Cc00_g33290 Cc07_g13800 Cc09_g00570
Cc01_g21780 Cc07_g01960 Cc06_g13640 Cc03_g08590 Cc02_g01400 Cc06_g12990 Cc05_g06030 Cc00_g17700 Cc04_g10160 Cc11_g03230 Cc11_g17510 Cc08_g08690 Cc05_g15930 Cc00_g30430 Cc01_g12500 Cc02_g16080 Cc04_g02090 Cc11_g08830 Cc00_g13970 Cc00_g00640 Cc00_g20810 Cc00_g27280 Cc00_g12290 Cc05_g01270 Cc02_g19670
Cc00_g21510 Cc01_g03880 Cc07_g19800 Cc10_g10090 Cc11_g05090 Cc09_g08490 Cc04_g04330 Cc06_g15650 Cc11_g04400 Cc05_g03930 Cc05_g15400 Cc03_g16150 Cc00_g18060 Cc00_g15330 Cc02_g08970 Cc11_g10860 Cc01_g21360 Cc02_g16690 Cc06_g16130 Cc09_g03090 Cc02_g27800 Cc05_g00990 Cc02_g32550 Cc00_g01790 Cc04_g13460
Cc01_g06940 Cc06_g16490 Cc09_g02520 Cc01_g15310 Cc00_g18920 Cc00_g02200 Cc06_g09790 Cc02_g05030 Cc01_g12240 Cc03_g03920 Cc08_g06250 Cc03_g08350 Cc00_g20160 Cc02_g37620 Cc04_g17190 Cc05_g11080 Cc04_g04250 Cc01_g02590 Cc04_g03040 Cc02_g34060 Cc06_g02070 Cc08_g08920 Cc07_g14170 Cc06_g15250 Cc09_g00150
Cc00_g32930 Cc08_g11400 Cc05_g05010 Cc04_g01270 Cc08_g02770 Cc11_g09100 Cc07_g18030 Cc00_g09050 Cc04_g07650 Cc11_g02950 Cc01_g21790 Cc02_g07610 Cc10_g12960 Cc07_g12060 Cc06_g02390 Cc02_g17090 Cc04_g13570 Cc09_g03780 Cc02_g08870 Cc00_g03530 Cc01_g15140 Cc02_g34440 Cc01_g05920 Cc00_g09380 Cc00_g06430
Cc00_g14370 Cc05_g06090 Cc09_g01650 Cc02_g18370 Cc02_g21870 Cc06_g23080 Cc10_g06290 Cc00_g26360 Cc07_g20950 Cc02_g24780 Cc07_g15740 Cc08_g10650 Cc02_g11320 Cc08_g02390 Cc09_g05870 Cc02_g02660 Cc06_g03650 Cc04_g10980 Cc08_g00470 Cc03_g00350 Cc11_g13370 Cc08_g08600 Cc03_g05320 Cc02_g22630 Cc11_g14020
Cc02_g34140 Cc02_g09950 Cc06_g10190 Cc00_g17910 Cc00_g08120 Cc00_g35640 Cc06_g22810 Cc06_g04190 Cc07_g19420 Cc01_g00970 Cc08_g05040 Cc07_g16410 Cc04_g14360 Cc01_g05460 Cc07_g00920 Cc05_g07730 Cc06_g14490 Cc00_g04210 Cc04_g16330 Cc02_g15630 Cc08_g12870 Cc11_g01750 Cc00_g02380 Cc06_g20070 Cc00_g26000
Cc04_g04700 Cc04_g11880 Cc03_g09190 Cc01_g07310 Cc07_g10430 Cc00_g20890 Cc02_g31420 Cc01_g17510 Cc09_g04010 Cc08_g11950 Cc02_g18220 Cc02_g15300 Cc02_g33950 Cc00_g16670 Cc08_g13070 Cc10_g09900 Cc02_g20230 Cc02_g27890 Cc01_g21500 Cc06_g10600 Cc03_g08300 Cc02_g32790 Cc10_g03400 Cc02_g09670 Cc08_g06230
Cc07_g13900 Cc02_g01030 Cc02_g26310 Cc10_g08500 Cc07_g02660 Cc04_g05980 Cc04_g01480 Cc04_g10170 Cc06_g19290 Cc10_g07240 Cc10_g12130 Cc00_g00350 Cc01_g15890 Cc07_g05710 Cc10_g08180 Cc06_g09670 Cc00_g22260 Cc09_g09990 Cc04_g05430 Cc04_g01370 Cc09_g06040 Cc10_g14260 Cc03_g03810 Cc07_g15260 Cc05_g11350
Cc11_g10510 Cc00_g06910 Cc02_g35020 Cc06_g08500 Cc10_g04330 Cc06_g14700 Cc02_g28800 Cc09_g02270 Cc06_g08510 Cc11_g01290 Cc03_g09900 Cc06_g16280 Cc06_g23350 Cc11_g11640 Cc00_g30970 Cc10_g12590 Cc02_g20890 Cc02_g10600 Cc09_g03040 Cc07_g11990 Cc07_g06360 Cc03_g15350 Cc06_g22020 Cc06_g15380 Cc06_g16310
Cc02_g33440 Cc00_g02270 Cc07_g08800 Cc03_g06750 Cc02_g30150 Cc00_g09420 Cc01_g06300 Cc10_g05430 Cc09_g01260 Cc07_g15090 Cc04_g03880 Cc11_g10640 Cc06_g15290 Cc07_g05100 Cc01_g02630 Cc06_g20040 Cc02_g19660 Cc00_g22280 Cc00_g01940 Cc10_g14500 Cc02_g07230 Cc01_g02800 Cc10_g00330 Cc02_g30140 Cc02_g16070
Cc10_g13180 Cc06_g14540

Regulon: Cc04_g16110 targets
